Pentose phosphate pathway in Parasphingopyxis lamellibrachiae

Class: Carbohydrate degradation. Proteins placed by automatic annotation (unreviewed entries).

Sub-pathway: D-glyceraldehyde 3-phosphate and beta-D-fructose 6-phosphate from D-ribose 5-phosphate and D-xylulose 5-phosphate (non-oxidative stage)
Step 2 of 3: transaldolase (EC 2.2.1.2). Genes: tal (DFR46_0163, A0A3D9FDP9)
  D-sedoheptulose 7-phosphate + D-glyceraldehyde 3-phosphate = D-erythrose 4-phosphate + beta-D-fructose 6-phosphate [RHEA:17053]

Sub-pathway: D-ribulose 5-phosphate from D-glucose 6-phosphate (oxidative stage)
Step 2 of 3: 6-phosphogluconolactonase (EC 3.1.1.31). Genes: pgl (DFR46_1788, A0A3D9FGH8)
  6-phospho-D-glucono-1,5-lactone + H2O = 6-phospho-D-gluconate + H(+) [RHEA:12556]
